Organism: Litomosoides sigmodontis. Proteins placed by automatic annotation (unreviewed entries).

Other members. Genes: NLS_LOCUS809 (A0A3P6S1K0)

Pathway: polypeptide chain elongation (protein biosynthesis) in Litomosoides sigmodontis.
